Entner-Doudoroff pathway in Acinetobacter baumannii

Class: Carbohydrate metabolism. Proteins placed by automatic annotation (unreviewed entries).

Member: phosphogluconate dehydratase (EC 4.2.1.12). Genes: edd (ABUW_3394, A0A0D5YL92)
  6-phospho-D-gluconate = 2-dehydro-3-deoxy-6-phospho-D-gluconate + H2O [RHEA:17277]
